Organism: Olea europaea
Source: MapMan bin assignment (PLAZA 5.0)

Genes assigned to this bin (5):
Oeu014323.2, Oeu022703.1, Oeu028052.1, Oeu049820.1, Oeu054288.1

MapMan bin: Vesicle trafficking > post-Golgi trafficking > target membrane fusion > membrane fusion complexes > Qb-type SNARE components > NPSN-group component
Identifier: 22.3.5.1.2.4
Parent bin: Vesicle trafficking > post-Golgi trafficking > target membrane fusion > membrane fusion complexes > Qb-type SNARE components
